# Purine metabolism - Borreliella andersonii
KEGG pathway band00230
Organism: Borreliella andersonii (Prokaryotes > Bacteria > Spirochaetota > Borreliella)
Projected from a reference pathway through KEGG orthologs, so not all of it need apply to this organism.
Only part of this genome's gene assignments is listed here.
Class: Metabolism > Nucleotide metabolism

Reactions
* Adenosine => Inosine. Adenosine + H2O <=> Inosine + Ammonia (R01560, EC 3.5.4.4). Catalysed by purine-nucleoside/S-methyl-5'-thioadenosine phosphorylase / adenosine deaminase: pgeF (QIA45_02340).
* Inosine <=> Hypoxanthine. Inosine + Orthophosphate <=> Hypoxanthine + alpha-D-Ribose 1-phosphate (R01863, EC 2.4.2.1). Catalysed by purine-nucleoside/S-methyl-5'-thioadenosine phosphorylase / adenosine deaminase: pgeF.
* Guanosine <=> Guanine. Guanosine + Orthophosphate <=> Guanine + alpha-D-Ribose 1-phosphate (R02147, EC 2.4.2.1). Catalysed by purine-nucleoside/S-methyl-5'-thioadenosine phosphorylase / adenosine deaminase: pgeF.
* D-Ribose 5-phosphate => 5-Phospho-alpha-D-ribose 1-diphosphate. ATP + D-Ribose 5-phosphate <=> AMP + 5-Phospho-alpha-D-ribose 1-diphosphate (R01049, EC 2.7.6.1). Catalysed by ribose-phosphate pyrophosphokinase: QIA45_02700.
* Adenosine <=> Adenine. Adenosine + Orthophosphate <=> Adenine + alpha-D-Ribose 1-phosphate (R01561, EC 2.4.2.1). Catalysed by purine-nucleoside/S-methyl-5'-thioadenosine phosphorylase / adenosine deaminase: pgeF.
* ATP => 3',5'-Cyclic AMP. ATP <=> 3',5'-Cyclic AMP + Diphosphate (R00089, EC 4.6.1.1). Catalysed by adenylate cyclase, class 2: cyaB (QIA45_03640).
* dGTP => dGMP. dGTP + H2O <=> dGMP + Diphosphate (R01855, EC 3.6.1.-). Catalysed by XTP/dITP diphosphohydrolase: rdgB (QIA45_01215).
* GTP => Guanosine 3'-diphosphate 5'-triphosphate. ATP + GTP <=> AMP + Guanosine 3'-diphosphate 5'-triphosphate (R00429, EC 2.7.6.5). Catalysed by GTP diphosphokinase / guanosine-3',5'-bis(diphosphate) 3'-diphosphatase: spoT (QIA45_00955).
* Guanosine 3',5'-bis(diphosphate) <=> GDP. Guanosine 3',5'-bis(diphosphate) + H2O <=> GDP + Diphosphate (R00336, EC 3.1.7.2). Catalysed by GTP diphosphokinase / guanosine-3',5'-bis(diphosphate) 3'-diphosphatase: spoT.
* GTP => 3',5'-Cyclic GMP. GTP <=> 3',5'-Cyclic GMP + Diphosphate (R00434, EC 4.6.1.1). Catalysed by adenylate cyclase, class 2: cyaB.
* ITP => IMP. ITP + H2O <=> IMP + Diphosphate (R00720, EC 3.6.1.66). Catalysed by XTP/dITP diphosphohydrolase: rdgB.
* XTP => Xanthosine 5'-phosphate. XTP + H2O <=> Xanthosine 5'-phosphate + Diphosphate (R02720, EC 3.6.1.66). Catalysed by XTP/dITP diphosphohydrolase: rdgB.
* dITP => 2'-Deoxyinosine 5'-phosphate. dITP + H2O <=> 2'-Deoxyinosine 5'-phosphate + Diphosphate (R03531, EC 3.6.1.66). Catalysed by XTP/dITP diphosphohydrolase: rdgB.

Modules complete in this genome
* PRPP biosynthesis, ribose-5P => PRPP (M00005)
